# Carbon fixation pathways in prokaryotes - Dactylosporangium sp. AC04546
KEGG pathway dact00720
Organism: Dactylosporangium sp. AC04546 (Prokaryotes > Bacteria > Actinomycetota > Dactylosporangium)
The steps and any description are KEGG's general ones. This genome's genes are matched to them by orthology.
Only part of this genome's gene assignments is listed here.
Class: Metabolism > Energy metabolism

## Reactions
  (S)-Methylmalonyl-CoA => (R)-Methylmalonyl-CoA. (R)-Methylmalonyl-CoA <=> (S)-Methylmalonyl-CoA (R02765, EC 5.1.99.1). Catalysed by methylmalonyl-CoA/ethylmalonyl-CoA epimerase: mce (KZZ52_06835).
  Succinate <=> Fumarate. Quinone + Succinate <=> Hydroquinone + Fumarate (R02164, EC 1.3.5.1). Catalysed by succinate dehydrogenase flavoprotein subunit: KZZ52_05230.
  Acetoacetyl-CoA => Acetyl-CoA. 2 Acetyl-CoA <=> CoA + Acetoacetyl-CoA (R00238, EC 2.3.1.9). Catalysed by acetyl-CoA C-acetyltransferase: KZZ52_06840, KZZ52_14060, KZZ52_16100, KZZ52_26290, KZZ52_29595.
  Acetyl-CoA => Pyruvate. 2 Reduced ferredoxin + Acetyl-CoA + CO2 + 2 H+ <=> 2 Oxidized ferredoxin + Pyruvate + CoA (R01196, EC 1.2.7.11). Catalysed by 2-oxoglutarate/2-oxoacid ferredoxin oxidoreductase subunit beta: KZZ52_30370.
  Pyruvate => Phosphoenolpyruvate. ATP + Pyruvate + Orthophosphate <=> AMP + Phosphoenolpyruvate + Diphosphate (R00206, EC 2.7.9.1). Catalysed by pyruvate, orthophosphate dikinase: ppdK (KZZ52_31545), ppdK (KZZ52_52735).
  Phosphoenolpyruvate => Oxaloacetate. Orthophosphate + Oxaloacetate <=> H2O + Phosphoenolpyruvate + CO2 (R00345, EC 4.1.1.31). Catalysed by phosphoenolpyruvate carboxylase: ppc (KZZ52_55805).
  Succinate => Succinyl-CoA. ATP + Succinate + CoA <=> ADP + Orthophosphate + Succinyl-CoA (R00405, EC 6.2.1.5). Catalysed by succinyl-CoA synthetase alpha subunit: sucD (KZZ52_55955); succinyl-CoA synthetase beta subunit: sucC (KZZ52_55960).
  Succinyl-CoA => 2-Oxoglutarate. 2 Reduced ferredoxin + Succinyl-CoA + CO2 + 2 H+ <=> 2 Oxidized ferredoxin + 2-Oxoglutarate + CoA (R01197, EC 1.2.7.11, 1.2.7.3). Catalysed by 2-oxoglutarate/2-oxoacid ferredoxin oxidoreductase subunit beta: KZZ52_30370.
  Isocitrate => cis-Aconitate. Isocitrate <=> cis-Aconitate + H2O (R01900, EC 4.2.1.3). Catalysed by aconitate hydratase A / 2-methylisocitrate dehydratase: acnA (KZZ52_09710), acnA (KZZ52_43050).
  cis-Aconitate => Citrate. Citrate <=> cis-Aconitate + H2O (R01325, EC 4.2.1.3). Catalysed by aconitate hydratase A / 2-methylisocitrate dehydratase: acnA.
  5,10-Methylenetetrahydrofolate => 5-Methyltetrahydrofolate. 5-Methyltetrahydrofolate + NAD+ <=> 5,10-Methylenetetrahydrofolate + NADH + H+ (R07168, EC 1.5.1.54). Catalysed by methylenetetrahydrofolate reductase (NADH): metF (KZZ52_50785).
  Acetyl-CoA <=> Acetyl phosphate. Acetyl-CoA + Orthophosphate <=> CoA + Acetyl phosphate (R00230, EC 2.3.1.8). Catalysed by phosphate acetyltransferase: pta (KZZ52_11905).
  Acetate => Acetyl-CoA. ATP + Acetate + CoA <=> AMP + Diphosphate + Acetyl-CoA (R00235, EC 6.2.1.1). Catalysed by acetyl-CoA synthetase: acs (KZZ52_01170).

## Modules complete in this genome
  Phosphate acetyltransferase-acetate kinase pathway, acetyl-CoA => acetate (M00579)
